Organism: Neophocaena asiaeorientalis asiaeorientalis. Proteins placed by automatic annotation (unreviewed entries).

Member: cholesterol monooxygenase (side-chain-cleaving) (EC 1.14.15.6). Genes: CYP11A1 (A0A341CRZ2)
  6 reduced [adrenodoxin] + cholesterol + 3 O2 + 6 H(+) = 4-methylpentanal + pregnenolone + 6 oxidized [adrenodoxin] + 4 H2O [RHEA:35739]
  (20R,22R)-20,22-dihydroxycholesterol + 2 reduced [adrenodoxin] + O2 + 2 H(+) = 4-methylpentanal + pregnenolone + 2 oxidized [adrenodoxin] + 2 H2O [RHEA:34343]
  2 reduced [adrenodoxin] + cholesterol + O2 + 2 H(+) = (22R)-hydroxycholesterol + 2 oxidized [adrenodoxin] + H2O [RHEA:34335]

Pathway: C21-steroid hormone metabolism (lipid metabolism) in Neophocaena asiaeorientalis asiaeorientalis.
